Pyrroloquinoline quinone biosynthesis in Roseivivax marinus

Class: Cofactor biosynthesis. Proteins placed by automatic annotation (unreviewed entries).

Member: pyrroloquinoline-quinone synthase (EC 1.3.3.11). Genes: pqqC (ATO8_09433, W4HJ62)
  6-(2-amino-2-carboxyethyl)-7,8-dioxo-1,2,3,4,7,8-hexahydroquinoline-2,4-dicarboxylate + 3 O2 = pyrroloquinoline quinone + 2 H2O2 + 2 H2O + H(+) [RHEA:10692]
Member: PqqA peptide cyclase (EC 1.21.98.4). Genes: pqqE (ATO8_09423, W4HJ34)
  [PQQ precursor protein] + S-adenosyl-L-methionine = E-Y cross-linked-[PQQ precursor protein] + 5'-deoxyadenosine + L-methionine + H(+) [RHEA:56836]
Other members. Genes: ATO8_09428 (W4HK08), pqqA (ATO8_09443, W4HKU8), pqqB (ATO8_09438, W4HL90)
